A KEGG organism pathway
Organism: Hoyosella subflava (Prokaryotes > Bacteria > Actinomycetota > Hoyosella)
Derived from the reference map by orthology, which does not show that the pathway is active here.

## Reaction sequence 1 (genes listed for only part of it)
Step 1: D-Glucose 1-phosphate => UDP-glucose. UTP + D-Glucose 1-phosphate <=> Diphosphate + UDP-glucose (R00289, EC 2.7.7.9). Catalysed by UTP--glucose-1-phosphate uridylyltransferase: galU2 (AS9A_3557).
Step 2: UDP-glucose => Amylose. UDP-glucose + Amylose <=> UDP + Amylose (R00292, EC 2.4.1.11). Catalysed by glycogen synthase: AS9A_3225.
Step 3: From the substrate of step 1: D-Glucose 1-phosphate => ADP-glucose. ATP + D-Glucose 1-phosphate <=> Diphosphate + ADP-glucose (R00948, EC 2.7.7.27). Catalysed by glucose-1-phosphate adenylyltransferase: AS9A_1338, glgC (AS9A_3346).
Step 4: ADP-glucose => Amylose. Reaction R02421. No gene is listed for this step.
Step 5: Amylose <=> Starch (R02110, EC 2.4.1.18). Catalysed by 1,4-alpha-glucan branching enzyme: AS9A_1343, AS9A_3233; 1,4-alpha-glucan branching enzyme: AS9A_3224.

## Reaction sequence 2 (genes listed for only part of it)
Step 1: D-Glucose 1-phosphate => ADP-glucose. Reaction R00948 (AS9A_1338, glgC), as in step 3 of reaction sequence 1.
Step 2: ADP-glucose => Amylose. Reaction R02421. No gene is listed for this step.
Step 3: Amylose => Starch. Reaction R02110 (AS9A_1343, AS9A_3233, AS9A_3224), as in step 5 of reaction sequence 1.
Step 4: Starch => Maltodextrin. Starch + n H2O <=> (n+1) Maltodextrin (R11261, EC 3.2.1.68). Catalysed by isoamylase: AS9A_1337.
Step 5: Maltodextrin <=> 1-alpha-D-[(1->4)-alpha-D-Glucosyl](n-1)-alpha-D-glucopyranoside (R01824, EC 5.4.99.15). Catalysed by (1->4)-alpha-D-glucan 1-alpha-D-glucosylmutase: AS9A_1336.
Step 6: 1-alpha-D-[(1->4)-alpha-D-Glucosyl](n-1)-alpha-D-glucopyranoside => alpha,alpha-Trehalose. Reaction R11256. No gene is listed for this step.

## Reaction sequence 3
Step 1: Starch => D-Glucose 1-phosphate. Starch + Orthophosphate <=> Amylose + D-Glucose 1-phosphate (R02111, EC 2.4.1.1). Catalysed by glycogen phosphorylase: glgP (AS9A_1340).
Step 2: D-Glucose 1-phosphate <=> D-Glucose 6-phosphate (R08639, EC 5.4.2.2). Catalysed by phosphoglucomutase: pgmA (AS9A_1339).

## Further reactions
D-Glucose => D-Glucose 6-phosphate. ATP + D-Glucose <=> ADP + D-Glucose 6-phosphate (R00299, EC 2.7.1.2). Catalysed by glucokinase: AS9A_3690; glucokinase: AS9A_1297.
alpha,alpha-Trehalose => D-Glucose. alpha,alpha-Trehalose + H2O <=> 2 D-Glucose (R00010, EC 3.2.1.28). Catalysed by alpha,alpha-trehalase: AS9A_1180.
D-Glucose 6-phosphate <=> D-Fructose 6-phosphate (R00771, EC 5.3.1.9). Catalysed by glucose-6-phosphate isomerase: AS9A_3588.
UDP-glucose + D-Glucose 6-phosphate => alpha,alpha'-Trehalose 6-phosphate. UDP-glucose + alpha-D-Glucose 6-phosphate <=> UDP + alpha,alpha'-Trehalose 6-phosphate (R02737, EC 2.4.1.15). Catalysed by trehalose 6-phosphate synthase: otsA (AS9A_0657).
alpha,alpha-Trehalose => alpha,alpha'-Trehalose 6-phosphate. alpha,alpha-Trehalose + Protein N(pi)-phospho-L-histidine <=> alpha,alpha'-Trehalose 6-phosphate + Protein histidine (R02780, EC 2.7.1.201). Catalysed by sugar PTS system EIIA component: AS9A_3455.
D-Glucose 1-phosphate + ADP-glucose => alpha-Maltose 1-phosphate. ADP-glucose + D-Glucose 1-phosphate <=> ADP + alpha-Maltose 1-phosphate (R11530, EC 2.4.1.342). Catalysed by alpha-maltose-1-phosphate synthase: AS9A_1341.
alpha-Maltose 1-phosphate => Amylose. alpha-Maltose 1-phosphate + Amylose(n) <=> Orthophosphate + Amylose(n+2) (R09994, EC 2.4.99.16). Catalysed by starch synthase (maltosyl-transferring): AS9A_1342.
Cellobiose => D-Glucose. Cellobiose + H2O <=> 2 D-Glucose (R00306, EC 3.2.1.21). Catalysed by beta-glucosidase: AS9A_1424.
Cellodextrin => Cellobiose + D-Glucose. Cellodextrin + (n-2) H2O <=> (n-2) D-Glucose + Cellobiose (R02887, EC 3.2.1.21). Catalysed by beta-glucosidase: AS9A_1424.
Starch <=> Dextrin + Maltose (R02112, EC 3.2.1.1). Catalysed by maltose alpha-D-glucosyltransferase / alpha-amylase: AS9A_3701.
Maltose => D-Glucose. Maltose + H2O <=> 2 D-Glucose (R00028, EC 3.2.1.20). Catalysed by alpha-glucosidase: aglA (AS9A_1672), AS9A_1677, AS9A_3685.
Maltose <=> alpha,alpha-Trehalose (R01557, EC 5.4.99.16). Catalysed by maltose alpha-D-glucosyltransferase / alpha-amylase: AS9A_3701.
Maltose => Maltose 6'-phosphate. Protein N(pi)-phospho-L-histidine + Maltose <=> Protein histidine + Maltose 6'-phosphate (R04111, EC 2.7.1.208). Catalysed by sugar PTS system EIIA component: AS9A_3455.
Maltose => alpha-Maltose 1-phosphate. ATP + Maltose <=> ADP + alpha-Maltose 1-phosphate (R09945, EC 2.7.1.175). Catalysed by maltokinase: AS9A_3700.
Maltodextrin => Maltose. Maltodextrin + H2O <=> Maltose (R11262, EC 3.2.1.1). Catalysed by maltose alpha-D-glucosyltransferase / alpha-amylase: AS9A_3701.
Sucrose => D-Glucose + D-Fructose. Sucrose + H2O <=> D-Fructose + D-Glucose (R00801, EC 3.2.1.20, 3.2.1.26). Catalysed by alpha-glucosidase: aglA, AS9A_1677, AS9A_3685; beta-fructofuranosidase: AS9A_1719.
D-Fructose => D-Fructose 6-phosphate. ATP + D-Fructose <=> ADP + D-Fructose 6-phosphate (R00760, EC 2.7.1.4). Catalysed by fructokinase: AS9A_2636.
Sucrose 6-phosphate => D-Fructose + D-Glucose 6-phosphate. Sucrose 6-phosphate + H2O <=> D-Fructose + D-Glucose 6-phosphate (R03921, EC 3.2.1.26). Catalysed by beta-fructofuranosidase: AS9A_1719.
beta-D-Glucoside => D-Glucose. beta-D-Glucoside + H2O <=> D-Glucose + ROH (R03527, EC 3.2.1.21). Catalysed by beta-glucosidase: AS9A_1424.

## Compounds on the reference map, across all species
UDP-glucose; D-Glucose; D-Fructose 6-phosphate; Sucrose; D-Glucose 6-phosphate; D-Fructose; D-Glucose 1-phosphate; Cellobiose; Maltose; Isomaltose; Starch; Dextran; GDP-glucose; ADP-glucose; CDP-glucose; beta-D-Glucose 1-phosphate; alpha,alpha'-Trehalose 6-phosphate; Amylose; Dextrin; Cellulose; beta-D-Glucoside; 1,3-beta-D-Glucan; Cyclomaltodextrin; alpha,alpha-Trehalose; alpha-D-Glucose 1,6-bisphosphate; Levanbiose; Cellodextrin; Maltodextrin; Sucrose 6'-phosphate; Maltose 6'-phosphate; (2,1-beta-D-Fructosyl)n; 6-Phospho-beta-D-glucosyl-(1,4)-D-glucose; 3-Ketosucrose; Levan; 1-alpha-D-[(1->4)-alpha-D-Glucosyl](n-1)-alpha-D-glucopyranoside; Sucrose 6-phosphate; alpha-Maltose 1-phosphate

Name of this pathway: Starch and sucrose metabolism - Hoyosella subflava
KEGG pathway asd00500
Class: Metabolism > Carbohydrate metabolism

## Modules complete in this genome
Glycogen biosynthesis, glucose-1P => glycogen/starch (M00854)

## Related pathways
Glycolysis / Gluconeogenesis; Amino sugar and nucleotide sugar metabolism
